Pectin degradation in Aegilops tauschii subsp. strangulata

Class: Glycan metabolism. Proteins placed by automatic annotation (unreviewed entries).

Sub-pathway: 2-dehydro-3-deoxy-D-gluconate from pectin
Step 1 of 5: pectinesterase (EC 3.1.1.11). Genes: LOC109784381 (A0A452YY12), LOC109752166 (A0A452Z5L7), AET1Gv20819400 (A0A452ZKX5), LOC109784055 (A0A453A5E4), AET2Gv20176500 (A0A453AKP4), AET2Gv20180900 (A0A453AL21), LOC109746468 (A0A453AMY0), LOC141040758 (A0A453ARP6), LOC109737322 (A0A453ARP9), LOC109785770 (A0A453AVA5), LOC109785769 (A0A453AVE5), LOC109786034 (A0A453B4E8), AET2Gv20695500 (A0A453C0U4), AET2Gv20723800 (A0A453C3S1), LOC109731793 (A0A453C4G3), LOC109772210 (A0A453CPH0), AET2Gv20913900 (A0A453CPN9), AET2Gv21150100 (A0A453D9E0), AET3Gv20397900 (A0A453EM89), LOC109757646 (A0A453F3K6), LOC109749581 (A0A453FPX2), LOC109747363 (A0A453G7K0), LOC109748980 (A0A453GX00), AET4Gv20006500 (A0A453GY92), LOC109741727 (A0A453HTY7), AET4Gv20492200 (A0A453I9K6), LOC109763695 (A0A453ITL7), AET4Gv20678100 (A0A453IU47), LOC109744500 (A0A453JNG6), AET5Gv20238800 (A0A453JYR4), AET5Gv20526500 (A0A453KVP5), AET5Gv21043500 (A0A453M4M4), LOC109771580 (A0A453PSD9), LOC109781794 (A0A453PTF8), LOC109773989 (A0A453PTV0), LOC109743958 (A0A453S2M6)
  [(1->4)-alpha-D-galacturonosyl methyl ester](n) + n H2O = [(1->4)-alpha-D-galacturonosyl](n) + n methanol + n H(+) [RHEA:22380]

Not placed at a step:
Other members. Genes: AET1Gv20368800 (A0A452YC06), AET1Gv20473800 (A0A452YMS3), AET1Gv20819400 (A0A452ZL04), AET2Gv20032300 (A0A453A8T8), LOC109783195 (A0A453AII7), AET2Gv20176500 (A0A453AKP7), LOC109746468 (A0A453AMY6), AET2Gv20238600 (A0A453ARP7), AET2Gv20239000 (A0A453ARV2), LOC109772210 (A0A453CPE5), AET2Gv20913900 (A0A453CPF0), AET2Gv21150100 (A0A453D9R1), LOC109757646 (A0A453F3K5), AET3Gv20727100 (A0A453FN80), LOC109781597 (A0A453FVV5), AET4Gv20006500 (A0A453GZF5), LOC109763695 (A0A453ITN2), AET5Gv20238800 (A0A453JYR1), AET5Gv21043500 (A0A453M4S2), LOC109767069 (A0A453MH52), AET6Gv20359000 (A0A453NFV6), AET6Gv20458400 (A0A453NR04), LOC109781794 (A0A453PTD5), LOC109771580 (A0A453PTG3), LOC109773989 (A0A453PUL7), AET6Gv20944500 (A0A453Q1A1), AET7Gv20226600 (A0A453QL94), LOC109755572 (A0A453R0A4), AET7Gv20887500 (A0A453SC24)
